cycloartenol biosynthesis

Organism: Oryza nivara
Source: OnivaraCyc enzyme list, placed on PMN pathways by enzyme name (computationally predicted pathway/genome database)

Steps:
1. (3S)-2,3-epoxy-2,3-dihydrosqualene => cycloartenol (EC 5.4.99.8; CYCLOARTENOL-SYNTHASE-RXN)
   enzyme: cycloartenol synthase, encoded by ONIVA02G03090, ONIVA02G03210, ONIVA08G02290

Genes (3): ONIVA02G03090, ONIVA02G03210, ONIVA08G02290

Identifier: PWY-8028
Pathway class: Sterol Biosynthesis; Triterpenoid Biosynthesis
Linked pathways: cycloartenol -> ergosterol biosynthesis II; (3S)-2,3-epoxy-2,3-dihydrosqualene -> epoxysqualene biosynthesis
Evidence in the reference record: experimental
References: PMID 18154734

Summary (from the reference record of this pathway):
Oxidosqualene cyclases (OSCs) are among the most conserved sterol bosynthetic enzymes at the sequence level, and homologues have been detected in all species capable of sterol synthesis. There are two main types of sterols-producing OSCs based on the end product of the cyclization: EC 5.4.99.7, lanosterol synthase, which is found in animals, fungi, choanozoa, trypanosomatids, dinoflagellates, and some bacteria such as Methylococcus capsulatus; and EC 5.4.99.8, cycloartenol synthase, which is found in higher plants, red and green algae, amoebozoa, diatoms, euglenids, heterolobosea and some bacteria such as Stigmatella aurantiaca (see cycloartenol biosynthesis) [PMID 12519197, 24596261]. A rare third type is EC 5.4.99.47, parkeol synthase [PMID 21526825]. The reaction catalyzed by OSCs is remarkably complex [PMID 16754609]. The key steps in the cyclization include: 1. Positioning of squalene 2,3-epoxide in a prefolded configuration within the active site. 2. Protonation of the epoxide group by a catalytic acid. 3. Ring formation, during which cation intermediates are stabilized by cation–π interactions with aromatic residues of the active site, followed by migration of the cation out to C20. 4. Skeletal rearrangement via hydride- and methyl-shifts (largely spontaneous) as the proton migrates back to a region of high π-electron density around the B/C rings. 5. Deprotonation by basic residues to quench the final protosteryl cation; the position of the deprotonation determines the OSC product (lanosterol versus cycloartenol). It has been proposed that the ancestral sterol biosynthesis pathway produced cycloartenol as a final product, and that the evolution of the pathway beyond cycloartenol took place only as a result of the rising concentrations of oxygen in the atmosphere following the onset of photosynthesis [PMID 9383366].
